Organism: Roseospira marina. Proteins placed by automatic annotation (unreviewed entries).

Sub-pathway: heme A from heme O
Step 1 of 1: heme a synthase (EC 1.17.99.9). Genes: ctaA (F1188_07260, A0A5M6IDF9)
  Fe(II)-heme o + 2 A + H2O = Fe(II)-heme a + 2 AH2 [RHEA:63388]

Pathway: heme A biosynthesis (porphyrin-containing compound metabolism) in Roseospira marina.
